Peptidoglycan biosynthesis - Candidatus Brocadia pituitae
KEGG pathway bpit00550
Organism: Candidatus Brocadia pituitae (Prokaryotes > Bacteria > Planctomycetota > Brocadia)
The steps and any description are KEGG's general ones. This genome's genes are matched to them by orthology.
Class: Metabolism > Glycan biosynthesis and metabolism

Reactions
UDP-N-acetyl-alpha-D-glucosamine => UDP-N-acetyl-3-(1-carboxyvinyl)-D-glucosamine. Phosphoenolpyruvate + UDP-N-acetyl-alpha-D-glucosamine <=> UDP-N-acetyl-3-(1-carboxyvinyl)-D-glucosamine + Orthophosphate (R00660, EC 2.5.1.7). Catalysed by UDP-N-acetylglucosamine 1-carboxyvinyltransferase: BPIT_17380.
UDP-N-acetyl-3-(1-carboxyvinyl)-D-glucosamine => UDP-N-acetylmuramate. UDP-N-acetylmuramate + NAD+ <=> UDP-N-acetyl-3-(1-carboxyvinyl)-D-glucosamine + NADH + H+ (R03191, EC 1.3.1.98). Catalysed by UDP-N-acetylmuramate dehydrogenase: BPIT_16000.
UDP-N-acetylmuramate => UDP-N-acetylmuramoyl-L-alanine. ATP + UDP-N-acetylmuramate + L-Alanine <=> ADP + Orthophosphate + UDP-N-acetylmuramoyl-L-alanine (R03193, EC 6.3.2.8). Catalysed by UDP-N-acetylmuramate--alanine ligase: BPIT_10140, BPIT_18230.
UDP-N-acetylmuramoyl-L-alanine => UDP-N-acetylmuramoyl-L-alanyl-D-glutamate. ATP + UDP-N-acetylmuramoyl-L-alanine + D-Glutamate <=> ADP + Orthophosphate + UDP-N-acetylmuramoyl-L-alanyl-D-glutamate (R02783, EC 6.3.2.9). Catalysed by UDP-N-acetylmuramoylalanine--D-glutamate ligase: BPIT_09560.
UDP-N-acetylmuramoyl-L-alanyl-gamma-D-glutamyl-L-lysine + D-Alanyl-D-alanine => UDPMurNAc(oyl-L-Ala-D-gamma-Glu-L-Lys-D-Ala-D-Ala). ATP + UDP-N-acetylmuramoyl-L-alanyl-gamma-D-glutamyl-L-lysine + D-Alanyl-D-alanine <=> ADP + Orthophosphate + UDPMurNAc(oyl-L-Ala-D-gamma-Glu-L-Lys-D-Ala-D-Ala) (R04573, EC 6.3.2.10). Catalysed by UDP-N-acetylmuramoyl-tripeptide--D-alanyl-D-alanine ligase: BPIT_10100.
UDPMurNAc(oyl-L-Ala-D-gamma-Glu-L-Lys-D-Ala-D-Ala) + di-trans,poly-cis-Undecaprenyl phosphate => MurAc(oyl-L-Ala-D-gamma-Glu-L-Lys-D-Ala-D-Ala)-diphospho-undecaprenol. UDPMurNAc(oyl-L-Ala-D-gamma-Glu-L-Lys-D-Ala-D-Ala) + di-trans,poly-cis-Undecaprenyl phosphate <=> UMP + MurAc(oyl-L-Ala-D-gamma-Glu-L-Lys-D-Ala-D-Ala)-diphospho-undecaprenol (R05629, EC 2.7.8.13). Catalysed by phospho-N-acetylmuramoyl-pentapeptide-transferase: BPIT_10110.
MurAc(oyl-L-Ala-D-gamma-Glu-L-Lys-D-Ala-D-Ala)-diphospho-undecaprenol => Undecaprenyl-diphospho-N-acetylmuramoyl-(N-acetylglucosamine)-L-alanyl-gamma-D-glutamyl-L-lysyl-D-alanyl-D-alanine. MurAc(oyl-L-Ala-D-gamma-Glu-L-Lys-D-Ala-D-Ala)-diphospho-undecaprenol + UDP-N-acetyl-alpha-D-glucosamine <=> Undecaprenyl-diphospho-N-acetylmuramoyl-(N-acetylglucosamine)-L-alanyl-gamma-D-glutamyl-L-lysyl-D-alanyl-D-alanine + UDP (R05662, EC 2.4.1.227). Catalysed by UDP-N-acetylglucosamine--N-acetylmuramyl-(pentapeptide) pyrophosphoryl-undecaprenol N-acetylglucosamine transferase: BPIT_10130.
UDP-N-acetylmuramoyl-L-alanyl-D-glutamate => UDP-N-acetylmuramoyl-L-alanyl-gamma-D-glutamyl-meso-2,6-diaminopimelate. ATP + UDP-N-acetylmuramoyl-L-alanyl-D-glutamate + meso-2,6-Diaminoheptanedioate <=> ADP + Orthophosphate + UDP-N-acetylmuramoyl-L-alanyl-gamma-D-glutamyl-meso-2,6-diaminopimelate (R02788, EC 6.3.2.13). Catalysed by UDP-N-acetylmuramoyl-L-alanyl-D-glutamate--2,6-diaminopimelate ligase: BPIT_10090.
UDP-N-acetylmuramoyl-L-alanyl-gamma-D-glutamyl-meso-2,6-diaminopimelate + D-Alanyl-D-alanine => UDP-N-acetylmuramoyl-L-alanyl-D-glutamyl-6-carboxy-L-lysyl-D-alanyl-D-alanine. ATP + UDP-N-acetylmuramoyl-L-alanyl-gamma-D-glutamyl-meso-2,6-diaminopimelate + D-Alanyl-D-alanine <=> ADP + Orthophosphate + UDP-N-acetylmuramoyl-L-alanyl-D-glutamyl-6-carboxy-L-lysyl-D-alanyl-D-alanine (R04617, EC 6.3.2.10). Catalysed by UDP-N-acetylmuramoyl-tripeptide--D-alanyl-D-alanine ligase: BPIT_10100.
UDP-N-acetylmuramoyl-L-alanyl-D-glutamyl-6-carboxy-L-lysyl-D-alanyl-D-alanine + di-trans,poly-cis-Undecaprenyl phosphate => Undecaprenyl-diphospho-N-acetylmuramoyl-L-alanyl-D-glutamyl-meso-2,6-diaminopimeloyl-D-alanyl-D-alanine. UDP-N-acetylmuramoyl-L-alanyl-D-glutamyl-6-carboxy-L-lysyl-D-alanyl-D-alanine + di-trans,poly-cis-Undecaprenyl phosphate <=> UMP + Undecaprenyl-diphospho-N-acetylmuramoyl-L-alanyl-D-glutamyl-meso-2,6-diaminopimeloyl-D-alanyl-D-alanine (R05630, EC 2.7.8.13). Catalysed by phospho-N-acetylmuramoyl-pentapeptide-transferase: BPIT_10110.
Undecaprenyl-diphospho-N-acetylmuramoyl-L-alanyl-D-glutamyl-meso-2,6-diaminopimeloyl-D-alanyl-D-alanine => Undecaprenyl-diphospho-N-acetylmuramoyl-(N-acetylglucosamine)-L-alanyl-D-glutamyl-meso-2,6-diaminopimeloyl-D-alanyl-D-alanine. Undecaprenyl-diphospho-N-acetylmuramoyl-L-alanyl-D-glutamyl-meso-2,6-diaminopimeloyl-D-alanyl-D-alanine + UDP-N-acetyl-alpha-D-glucosamine <=> Undecaprenyl-diphospho-N-acetylmuramoyl-(N-acetylglucosamine)-L-alanyl-D-glutamyl-meso-2,6-diaminopimeloyl-D-alanyl-D-alanine + UDP (R05032, EC 2.4.1.227). Catalysed by UDP-N-acetylglucosamine--N-acetylmuramyl-(pentapeptide) pyrophosphoryl-undecaprenol N-acetylglucosamine transferase: BPIT_10130.
UDP-N-acetyl-3-(1-carboxyvinyl)-D-glucosamine => UDP-N-acetylmuramate. UDP-N-acetylmuramate + NADP+ <=> UDP-N-acetyl-3-(1-carboxyvinyl)-D-glucosamine + NADPH + H+ (R03192, EC 1.3.1.98). Catalysed by UDP-N-acetylmuramate dehydrogenase: BPIT_16000.
D-Alanine <=> D-Alanyl-D-alanine. ATP + 2 D-Alanine <=> ADP + Orthophosphate + D-Alanyl-D-alanine (R01150, EC 6.3.2.4). Catalysed by D-alanine-D-alanine ligase: BPIT_10150.
trans,trans-Farnesyl diphosphate => di-trans,poly-cis-Undecaprenyl diphosphate. trans,trans-Farnesyl diphosphate + 8 Isopentenyl diphosphate <=> di-trans,poly-cis-Undecaprenyl diphosphate + 8 Diphosphate (R06447, EC 2.5.1.31). Catalysed by undecaprenyl diphosphate synthase: BPIT_17170.
di-trans,poly-cis-Undecaprenyl diphosphate => di-trans,poly-cis-Undecaprenyl phosphate. di-trans,poly-cis-Undecaprenyl diphosphate + H2O <=> di-trans,poly-cis-Undecaprenyl phosphate + Orthophosphate (R05627, EC 3.6.1.27). Catalysed by undecaprenyl-diphosphatase: BPIT_23570.

Other genes on the map
BPIT_10120: lipid II flippase FtsW [K03588; EC 2.4.99.28]
BPIT_25730: cell shape determining protein RodA [K05837; EC 2.4.99.28]
BPIT_00220: penicillin-binding protein 2 [K05515; EC 3.4.16.4]
BPIT_10070: cell division protein FtsI/penicillin-binding protein 2 [K03587; EC 3.4.16.4]
BPIT_31280: D-alanyl-D-alanine carboxypeptidase/D-alanyl-D-alanine-endopeptidase [K07259; EC 3.4.16.4, 3.4.21.-]
